A KEGG organism pathway
Organism: Chlamydia pecorum PV3056/3 (Prokaryotes > Bacteria > Chlamydiota > Chlamydia)
Genes are placed on KEGG's reference pathway by orthology. The organism may not use every step.

[Reaction sequence 1 (genes listed for only part of it)]
1. D-Glucose 1-phosphate => UDP-glucose. Reaction R00289. No gene is listed for this step.
2. UDP-glucose => Amylose. Reaction R00292. No gene is listed for this step.
3. From the substrate of step 1: D-Glucose 1-phosphate => ADP-glucose. ATP + D-Glucose 1-phosphate <=> Diphosphate + ADP-glucose (R00948, EC 2.7.7.27). Catalysed by glucose-1-phosphate adenylyltransferase: glgC (CPE1_0138).
4. ADP-glucose => Amylose. ADP-glucose + Amylose <=> ADP + Amylose (R02421, EC 2.4.1.21). Catalysed by starch synthase: glgA (CPE1_0781).
5. Amylose <=> Starch (R02110, EC 2.4.1.18). Catalysed by 1,4-alpha-glucan branching enzyme: glgB (CPE1_0271).

[Further reactions]
  Starch => Maltodextrin. Starch + n H2O <=> (n+1) Maltodextrin (R11261, EC 3.2.1.68). Catalysed by isoamylase: CPE1_0395.
  Starch => D-Glucose 1-phosphate. Starch + Orthophosphate <=> Amylose + D-Glucose 1-phosphate (R02111, EC 2.4.1.1). Catalysed by glycogen phosphorylase: glgP (CPE1_0460); 4-alpha-glucanotransferase: malQ (CPE1_0441).
  D-Glucose 6-phosphate <=> D-Fructose 6-phosphate (R00771, EC 5.3.1.9). Catalysed by glucose-6-phosphate isomerase: pgi (CPE1_0704).
  Maltose => D-Glucose + Amylose. Amylose + n D-Glucose <=> n Maltose (R05196, EC 2.4.1.25). Catalysed by 4-alpha-glucanotransferase: malQ.

Name of this pathway: Starch and sucrose metabolism - Chlamydia pecorum PV3056/3
KEGG pathway cpeo00500
Class: Metabolism > Carbohydrate metabolism

[Modules complete in this genome]
  Glycogen biosynthesis, glucose-1P => glycogen/starch (M00854)
